Lipopolysaccharide biosynthesis in Ramlibacter agri

Class: Bacterial outer membrane biogenesis. Proteins placed by automatic annotation (unreviewed entries).

Member: 3-deoxy-8-phosphooctulonate synthase (EC 2.5.1.55). Genes: kdsA (HHL11_22540, A0A848H997)
  D-arabinose 5-phosphate + phosphoenolpyruvate + H2O = 3-deoxy-alpha-D-manno-2-octulosonate-8-phosphate + phosphate [RHEA:14053]
